Pentose phosphate pathway in Gelidibacter gilvus

Class: Carbohydrate degradation. Proteins placed by automatic annotation (unreviewed entries).

Sub-pathway: D-glyceraldehyde 3-phosphate and beta-D-fructose 6-phosphate from D-ribose 5-phosphate and D-xylulose 5-phosphate (non-oxidative stage)
Step 2 of 3: transaldolase (EC 2.2.1.2). Genes: fsa (ESZ48_12115, A0A4Q0XEX2), tal (ESZ48_11575, A0A4Q0XI02)
  D-sedoheptulose 7-phosphate + D-glyceraldehyde 3-phosphate = D-erythrose 4-phosphate + beta-D-fructose 6-phosphate [RHEA:17053]

Sub-pathway: D-ribulose 5-phosphate from D-glucose 6-phosphate (oxidative stage)
Step 1 of 3: glucose-6-phosphate dehydrogenase (NADP(+)) (EC 1.1.1.49); glucose-6-phosphate dehydrogenase [NAD(P)(+)] (EC 1.1.1.363). Genes: zwf (ESZ48_11590, A0A4Q0XFN3)
  D-glucose 6-phosphate + NADP(+) = 6-phospho-D-glucono-1,5-lactone + NADPH + H(+) [RHEA:15841]
Step 2 of 3: 6-phosphogluconolactonase (EC 3.1.1.31). Genes: pgl (ESZ48_11595, A0A4Q0XHR6)
  6-phospho-D-glucono-1,5-lactone + H2O = 6-phospho-D-gluconate + H(+) [RHEA:12556]
Step 3 of 3: phosphogluconate dehydrogenase (NADP(+)-dependent, decarboxylating) (EC 1.1.1.44). Genes: gndA (ESZ48_11585, A0A4Q0XF37)
  6-phospho-D-gluconate + NADP(+) = D-ribulose 5-phosphate + CO2 + NADPH [RHEA:10116]
